3',5'-cyclic AMP degradation in Saimiri boliviensis boliviensis

Class: Purine metabolism. Proteins placed by automatic annotation (unreviewed entries).

Sub-pathway: AMP from 3',5'-cyclic AMP
Step 1 of 1: 3',5'-cyclic-AMP phosphodiesterase (EC 3.1.4.53). Genes: ENSSBOG00000020456.1 (A0A2K6SJV6), ENSSBOG00000026448.1 (A0A2K6TJC2), ENSSBOG00000028805.1 (A0A2K6TZB5), ENSSBOG00000030911.1 (A0A2K6UBJ5), ENSSBOG00000034527.1 (A0A2K6UY76)
  3',5'-cyclic AMP + H2O = AMP + H(+) [RHEA:25277]

Not placed at a step:
Other members. Genes: ENSSBOG00000020456.1 (A0A2K6SJV0), ENSSBOG00000021800.1 (A0A2K6SRF8)
